Transport in Prochlorococcus marinus str MIT 9107
Subsystem of EMBL GEMs Prochlorococcus marinus str MIT 9107, a genome-scale metabolic model of Prochlorococcus marinus str MIT 9107. It holds 28 reactions and 5 genes.
The model file names no subsystems; reactions are grouped by the subsystem or pathway that their identifiers have in BiGG, VMH, KEGG or MetaCyc, so a group may be only a fragment of its pathway.

reaction | equation | compartment | EC | gene rule | PMID
2 Phosphoglycolate transport inout via proton symport | H+ [extracellular space] + 2-Phosphoglycolate [extracellular space] <=> 2-Phosphoglycolate [cytosol] + H+ [cytosol] | several | - | - | -
5 Methylthio D ribose transport inout via proton symport | 5-Methylthio-D-ribose [extracellular space] + H+ [extracellular space] <=> 5-Methylthio-D-ribose [cytosol] + H+ [cytosol] | several | - | - | -
AMP transport inout via proton symport | AMP [extracellular space] + H+ [extracellular space] <=> AMP [cytosol] + H+ [cytosol] | several | - | - | -
L asparagine reversible transport via proton symport | L-Asparagine [extracellular space] + H+ [extracellular space] <=> L-Asparagine [cytosol] + H+ [cytosol] | several | - | - | -
Citrulline reversible transport via proton symport | H+ [extracellular space] + L-Citrulline [extracellular space] <=> L-Citrulline [cytosol] + H+ [cytosol] | several | - | - | -
Citrate transport in via Mg complex | Citrate [extracellular space] + H+ [extracellular space] + Magnesium [extracellular space] => Citrate [cytosol] + H+ [cytosol] + Magnesium [cytosol] | several | - | - | -
Citrate transport in via Co complex | Citrate [extracellular space] + Co2+ [extracellular space] + H+ [extracellular space] => Citrate [cytosol] + Co2+ [cytosol] + H+ [cytosol] | several | - | - | -
Citrate transport in via Ca complex | Calcium [extracellular space] + Citrate [extracellular space] + H+ [extracellular space] => Calcium [cytosol] + Citrate [cytosol] + H+ [cytosol] | several | - | - | -
Citrate transport in via Zn complex | Citrate [extracellular space] + H+ [extracellular space] + Zinc [extracellular space] => Citrate [cytosol] + H+ [cytosol] + Zinc [cytosol] | several | - | - | -
Cys Gly transport in via symport | Cys-Gly [extracellular space] + H+ [extracellular space] => Cys-Gly [cytosol] + H+ [cytosol] | several | - | - | -
D-alanine transport via proton symport | D-Alanine [extracellular space] + H+ [extracellular space] <=> D-Alanine [cytosol] + H+ [cytosol] | several | - | - | -
Dodecanoate transport via proton symport | Dodecanoate (n-C12:0) [periplasm] + H+ [periplasm] => Dodecanoate (n-C12:0) [cytosol] + H+ [cytosol] | several | - | - | -
Iron (II) transport via ABC system | ATP [cytosol] + H2O [cytosol] + Fe2+ [extracellular space] => ADP [cytosol] + Fe2+ [cytosol] + H+ [cytosol] + Phosphate [cytosol] | several | - | WP_032514595.1 | -
Iron  III  dicitrate transport via ABC system | ATP [cytosol] + H2O [cytosol] + 2 Citrate [extracellular space] + Fe3+ [extracellular space] => ADP [cytosol] + 2 Citrate [cytosol] + Fe3+ [cytosol] + H+ [cytosol] + Phosphate [cytosol] | several | - | - | -
Folate transport via proton simport | H+ [extracellular space] + Folate [extracellular space] <=> H+ [cytosol] + Folate [cytosol] | several | - | - | -
D-glucuronate transport via proton symport, reversible | D-Glucuronate [extracellular space] + H+ [extracellular space] <=> D-Glucuronate [cytosol] + H+ [cytosol] | several | - | - | -
Glycine betaine transport via proton symport, reversible | Glycine betaine [extracellular space] + H+ [extracellular space] <=> Glycine betaine [cytosol] + H+ [cytosol] | several | - | - | -
Hexadecanoate transport via proton symport | H+ [periplasm] + Hexadecanoate (n-C16:0) [periplasm] => H+ [cytosol] + Hexadecanoate (n-C16:0) [cytosol] | several | - | WP_032513560.1 | -
L histidine reversible transport via proton symport | H+ [extracellular space] + L-Histidine [extracellular space] <=> H+ [cytosol] + L-Histidine [cytosol] | several | - | - | -
MAN1P transport inout via proton symport | H+ [extracellular space] + D-Mannose 1-phosphate [extracellular space] <=> H+ [cytosol] + D-Mannose 1-phosphate [cytosol] | several | - | - | -
Ammonia ireversible transport (periplasm) | H+ [periplasm] + Ammonium [periplasm] => H+ [cytosol] + Ammonium [cytosol] | several | - | WP_032514552.1 | -
Octadecanoate transport via proton symport | H+ [periplasm] + Octadecanoate (n-C18:0) [periplasm] => H+ [cytosol] + Octadecanoate (n-C18:0) [cytosol] | several | - | - | -
Octadecenoate transport via proton symport | H+ [periplasm] + Octadecenoate (n-C18:1) [periplasm] => H+ [cytosol] + Octadecenoate (n-C18:1) [cytosol] | several | - | - | -
Phosphate transport via ABC system | ATP [cytosol] + H2O [cytosol] + Phosphate [extracellular space] => ADP [cytosol] + H+ [cytosol] + 2 Phosphate [cytosol] | several | 3.6.3.27 | WP_032523456.1 | -
Sulfate transport in via proton symport | H+ [extracellular space] + Sulfate [extracellular space] => H+ [cytosol] + Sulfate [cytosol] | several | - | WP_032513675.1 | -
Sulfur diffusion | Sulfur [extracellular space] <=> Sulfur [cytosol] | several | - | none (spontaneous) | -
Trehalose  transport via ABC system | ATP [cytosol] + H2O [cytosol] + Trehalose [extracellular space] => ADP [cytosol] + H+ [cytosol] + Phosphate [cytosol] + Trehalose [cytosol] | several | - | - | -
Tetradecanoate transport via proton symport | H+ [periplasm] + Tetradecanoate (n-C14:0) [periplasm] => H+ [cytosol] + Tetradecanoate (n-C14:0) [cytosol] | several | - | - | -

Genes: WP_032514595.1, WP_032513560.1, WP_032514552.1, WP_032523456.1, WP_032513675.1